EMBL GEMs Mycobacterium setense DSM 45070: Alternate Carbon Metabolism
Organism: Mycobacterium setense DSM 45070
81 reactions and 86 genes.
The model file names no subsystems; reactions are grouped by the subsystem or pathway that their identifiers have in BiGG, VMH, KEGG or MetaCyc, so a group may be only a fragment of its pathway.

- H2O + 2-Hydroxyhepta-2-4-dienedioate => 2,4-Dihydroxyhept-2-enedioate in the cytosol. 2hh24dd hydratase, encoded by WP_039382229.1.
- 2,4-Dihydroxyhept-2-enedioate => Pyruvate + Succinic semialdehyde in the cytosol. 2,4-dihydroxyhept-2-ene-1,7-dioic acid aldolase (EC 4.1.2.52), no gene assigned.
- 3-hydroxycinnamic acid + H+ + NADH + O2 => 2,3-dihydroxicinnamic acid + H2O + NAD+ in the cytosol. 3-hydroxycinnamate hydroxylase (EC 1.14.13.127), encoded by WP_039380984.1.
- 2,3-dihydroxicinnamic acid + O2 => H+ + 2-hydroxy-6-ketononatrienedioate in the cytosol. 2,3-dihydroxycinnamate 1,2-dioxygenase (EC 1.13.11.16), encoded by WP_082017632.1.
- H2O + 2-hydroxy-6-ketononatrienedioate => Fumarate + H+ + 2-Oxopent-4-enoate in the cytosol. 2-hydroxy-6-ketononotrienedioate hydrolase (EC 3.7.1.14), encoded by WP_039382281.1.
- H2O + 2-Oxopent-4-enoate => 4-Hydroxy-2-oxopentanoate in the cytosol. 2-oxopent-4-enoate hydratase (EC 4.2.1.80), encoded by WP_039382229.1.
- 4-Hydroxy-2-oxopentanoate => Acetaldehyde + Pyruvate in the cytosol. 4-hydroxy-2-oxopentanoate aldolase (EC 4.1.3.39), encoded by WP_039382226.1.
- Acetaldehyde + H2O + NAD+ => Acetate + 2 H+ + NADH in the cytosol. Aldehyde dehydrogenase (acetaldehyde, NAD) (EC 1.2.1.5), encoded by WP_039317059.1 or WP_039376829.1 or WP_039381641.1 or WP_039382408.1 or (WP_039378665.1 and WP_039382712.1).
- Acetaldehyde + H2O + NADP+ => Acetate + 2 H+ + NADPH in the cytosol. Aldehyde dehydrogenase (acetaldehyde, NADP) (EC 1.2.1.5), encoded by WP_039317059.1.
- 3-(3-hydroxy-phenyl)propionate + H+ + NADH + O2 => 3-(2,3-Dihydroxyphenyl)propanoate + H2O + NAD+ in the cytosol. 3-(3-hydroxy-phenyl)propionate hydroxylase (EC 1.14.13.127), encoded by WP_039380984.1.
- 3-(2,3-Dihydroxyphenyl)propanoate + O2 => H+ + 2-Hydroxy-6-oxonona-2,4-diene-1,9-dioate in the cytosol. 2,3-dihydroxypheylpropionate 1,2-dioxygenase (EC 1.13.11.16), encoded by WP_082017632.1.
- H2O + 2-Hydroxy-6-oxonona-2,4-diene-1,9-dioate => H+ + 2-Oxopent-4-enoate + Succinate in the cytosol. 2-hydroxy-6-ketonona-2,4-dienedioic acid hydrolase (EC 3.7.1.14), encoded by WP_039382281.1.
- Succinyl-CoA + 3-Methylbutanoic acid <=> Succinate + Isovaleryl-CoA in the cytosol. 3-oxoacid CoA-transferase (Succinyl-CoA: 3-methylbutanoate), encoded by WP_039381459.1.
- 4-Methyl-2-oxopentanoate + CoA + Ferredoxin (oxidized form 4:2) <=> CO2 + H+ + Isovaleryl-CoA + Ferredoxin (reduced form 4:2) in the cytosol. 4-methyl-2-oxopentaoate dehydrogenase (ferredoxin), no gene assigned.
- (S)-3-Methyl-2-oxopentanoate + CoA + Ferredoxin (oxidized form 4:2) <=> CO2 + H+ + 2-Methylbutanoyl-CoA + Ferredoxin (reduced form 4:2) in the cytosol. 3-methyl-2-oxopentanoate dehydrogenase (ferredoxin), no gene assigned.
- Propanoyl-CoA + Succinate => Propionate (n-C3:0) + Succinyl-CoA in the cytosol. Propanoyl-CoA: succinate CoA-transferase (EC 2.8.3.1), encoded by WP_039381459.1.
- ATP + CoA + Propionate (n-C3:0) => ADP + Phosphate + Propanoyl-CoA in the cytosol. Acetate-CoA ligase (ADP-forming) (EC 6.2.1.13), encoded by WP_039382255.1.
- Succinyl-CoA => (R)-Methylmalonyl-CoA in the cytosol. Methylmalonyl-CoA mutase (EC 5.4.99.2), encoded by (WP_039322879.1 and WP_039381004.1) or (WP_039379504.1 and WP_039380019.1).
- (R)-Methylmalonyl-CoA <=> (S)-Methylmalonyl-CoA in the cytosol. Methylmalonyl-CoA epimerase (EC 5.1.99.1), encoded by WP_039322981.1 or WP_039325001.1.
- 5-Dehydro-D-gluconate + H+ + NADPH <=> D-Gluconate + NADP+ in the cytosol. 5-dehydro-D-gluconate reductase (EC 1.1.1.69), encoded by WP_039326783.1 or WP_039379982.1.
- ATP + D-Gluconate => 6-Phospho-D-gluconate + ADP + H+ in the cytosol. Gluconokinase (EC 2.7.1.12), encoded by WP_039320081.1.
- N-Acetyl-D-glucosamine 6-phosphate + H2O => Acetate + D-Glucosamine 6-phosphate in the cytosol. N-acetylglucosamine-6-phosphate deacetylase (EC 3.5.1.25), encoded by WP_039317941.1.
- D-Glucosamine 6-phosphate + H2O => D-Fructose 6-phosphate + Ammonium in the cytosol. Glucosamine-6-phosphate deaminase (EC 3.5.99.6), encoded by WP_039317937.1.
- D-Mannose 6-phosphate <=> D-Fructose 6-phosphate in the cytosol. Mannose-6-phosphate isomerase (EC 5.3.1.8), encoded by WP_039378413.1 or WP_039381544.1.
- D-Glyceraldehyde + H+ + NADH <=> Glycerol + NAD+ in the cytosol. Alcohol dehydrogenase (glycerol) (EC 1.1.1.72), encoded by WP_039378549.1 or WP_039379439.1.
- ATP + Glycerol => ADP + Glycerol 3-phosphate + H+ in the cytosol. Glycerol kinase (EC 2.7.1.30), encoded by WP_039325890.1 or WP_039382273.1.
- NAD+ + Butanol <=> Butanal + H+ + NADH in the cytosol. Alcohol dehydrogenase (butanol) (EC 1.1.1, 1.1.1.-), encoded by WP_039376863.1.
- Butanal + H2O + NAD+ => Butyrate (n-C4:0) + 2 H+ + NADH in the cytosol. Aldehyde dehydrogenase (butanal, NAD), encoded by WP_039381641.1.
- H2O + NAD+ + Phenylacetaldehyde <=> 2 H+ + NADH + Phenylacetic acid in the cytosol. Aldehyde dehydrogenase (phenylacetaldehyde, NAD) (EC 1.2.1.5), encoded by WP_039379067.1 or WP_039381641.1 or WP_082017376.1.
- L-Arabinose <=> L-Ribulose in the cytosol. L-arabinose isomerase (EC 5.3.1.4), no gene assigned.
- ATP + L-Ribulose => ADP + H+ + L-Ribulose 5-phosphate in the cytosol. L-ribulokinase (L-ribulose) (EC 2.7.1.16), no gene assigned.
- L-Ribulose 5-phosphate <=> D-Xylulose 5-phosphate in the cytosol. L-ribulose-phosphate 4-epimerase (EC 5.1.3.4), encoded by WP_039322398.1 or WP_052235815.1.
- L-Arginine + H2O => L-Citrulline + Ammonium in the cytosol. Arginine deiminase (EC 3.5.3.6), encoded by WP_039315435.1 or WP_039378120.1 or WP_039381800.1.
- H2O + Cyclic diguanosine monophosphate => H+ + 5-Phosphoguanylyl(3->5)guanosine in the cytosol. 3,5-cyclic-nucleotide phosphodiesterase, encoded by WP_039325386.1 or WP_039377727.1 or WP_039381491.1 or WP_052235779.1.
- 2-Dehydro-3-deoxy-D-gluconate + ATP => 2-Dehydro-3-deoxy-D-gluconate 6-phosphate + ADP + H+ in the cytosol. 2-dehydro-3-deoxygluconokinase (EC 2.7.1.45), encoded by WP_039380789.1.
- ATP + D-Fructose 1-phosphate => ADP + D-Fructose 1,6-bisphosphate + H+ in the cytosol. Fructose-1-phosphate kinase (EC 2.7.1.56), encoded by WP_039376673.1.
- H2O + Melibiose => D-Galactose + D-Glucose in the cytosol. A-galactosidase (melibiose) (EC 3.2.1.22), encoded by WP_039380175.1.
- ATP + D-Galactose <=> ADP + Alpha-D-Galactose 1-phosphate + H+ in the cytosol. Galactokinase (EC 2.7.1.6), encoded by WP_039377974.1.
- Alpha-D-Galactose 1-phosphate + UDPglucose <=> D-Glucose 1-phosphate + UDPgalactose in the cytosol. UDPglucose--hexose-1-phosphate uridylyltransferase (EC 2.7.7.12), no gene assigned.
- D-Glucose 1-phosphate <=> D-Glucose 6-phosphate in the cytosol. Phosphoglucomutase (EC 5.4.2.5), encoded by WP_039376690.1 or WP_039378537.1.
- D-Glucose 6-phosphate + UDPglucose => H+ + Alpha,alpha'-Trehalose 6-phosphate + UDP in the cytosol. Alpha,alpha-trehalose-phosphate synthase (UDP-forming) (EC 2.4.1.15), encoded by WP_039382154.1.
- H2O + Alpha,alpha'-Trehalose 6-phosphate => D-Glucose 6-phosphate + D-Glucose in the cytosol. Trehalose-6-phosphate hydrolase (EC 3.2.1.93), encoded by WP_039381046.1.
- H2O + Alpha,alpha'-Trehalose 6-phosphate => Phosphate + Trehalose in the cytosol. Trehalose-phosphatase (EC 3.1.3.12), encoded by WP_039382289.1.
- Trehalose <=> Maltose in the cytosol. Maltose trehalose isomerase (EC 5.4.99.16), encoded by WP_039326377.1 or WP_039377610.1.
- Maltose + Maltotriose => D-Glucose + Maltotetraose in the cytosol. Amylomaltase (maltotriose) (EC 2.4.1.25), encoded by WP_039380307.1.
- Maltose + Maltotetraose => D-Glucose + Maltopentaose in the cytosol. Amylomaltase (maltotetraose) (EC 2.4.1.25), encoded by WP_039380307.1.
- Maltose + Maltopentaose => D-Glucose + Maltohexaose in the cytosol. Amylomaltase (maltopentaose) (EC 2.4.1.25), encoded by WP_039380307.1.
- Maltose + Maltohexaose => D-Glucose + Maltoheptaose in the cytosol. Amylomaltase (maltohexaose) (EC 2.4.1.25), encoded by WP_039380307.1.
- H2O + Maltoheptaose => D-Glucose + Maltohexaose in the cytosol. Maltodextrin glucosidase (maltoheptaose) (EC 3.2.1.20), encoded by WP_039380175.1.
- H2O + Maltohexaose => D-Glucose + Maltopentaose in the cytosol. Maltodextrin glucosidase (maltohexaose) (EC 3.2.1.20), encoded by WP_039380175.1.
- H2O + Maltopentaose => D-Glucose + Maltotetraose in the cytosol. Maltodextrin glucosidase (maltopentaose) (EC 3.2.1.74), encoded by WP_039380175.1.
- H2O + Maltotetraose => D-Glucose + Maltotriose in the cytosol. Maltodextrin glucosidase (maltotetraose), encoded by WP_039380175.1.
- H2O + Maltotriose => D-Glucose + Maltose in the cytosol. Maltodextrin glucosidase (maltotriose) (EC 3.2.1.20), encoded by WP_039380175.1.
- UDPglucose <=> UDPgalactose in the cytosol. UDPglucose 4-epimerase (EC 5.1.3.2), encoded by WP_039377594.1 or WP_039382170.1 or WP_039382412.1 or WP_052235620.1.
- D-Glucarate => 5-Dehydro-4-deoxy-D-glucarate + H2O in the cytosol. Glucarate dehydratase (EC 4.2.1.40), encoded by WP_039382392.1 or WP_039382405.1.
- 5-Dehydro-4-deoxy-D-glucarate => 2-Hydroxy-3-oxopropanoate + Pyruvate in the cytosol. 5-dehydro-4-deoxyglucarate aldolase (EC 4.1.2.20), encoded by WP_082017559.1.
- Hydroxypyruvate <=> 2-Hydroxy-3-oxopropanoate in the cytosol. Hydroxypyruvate isomerase (EC 5.3.1.22), encoded by WP_039381433.1.
- 2-Hydroxy-3-oxopropanoate + H+ + NADH <=> (R)-Glycerate + NAD+ in the cytosol. Tartronate semialdehyde reductase (EC 1.1.1.60), encoded by WP_039319505.1 or WP_039322672.1.
- ATP + D-Fructose => ADP + D-Fructose 6-phosphate + H+ in the cytosol. Hexokinase (D-fructose:ATP) (EC 2.7.1.4), encoded by WP_039381920.1.
- H+ + Hydroxypyruvate + NADH => (R)-Glycerate + NAD+ in the cytosol. Hydroxypyruvate reductase (NADH) (EC 1.1.1.81), encoded by WP_039377747.1 or WP_039381150.1.
- Myo-Inositol + NADP+ <=> H+ + NADPH + 2-Inosose in the cytosol. Ketoinositol reductase, no gene assigned.
- H2O + Lactose => D-Galactose + D-Glucose in the periplasm. B-galactosidase (EC 3.2.1.23), no gene assigned.
- H2O + L-Lactaldehyde + NAD+ => 2 H+ + L-Lactate + NADH in the cytosol. Lactaldehyde dehydrogenase (EC 1.2.1.22), encoded by WP_039317059.1 or WP_039376829.1 or WP_039376863.1 or WP_039378549.1 or WP_039381641.1.
- D-Malate + NAD+ => CO2 + NADH + Pyruvate in the cytosol. Malate decarboxylating oxidoreductase (decarboxylating) (EC 1.1.1.83), encoded by WP_039377022.1.
- 2-Phosphoglycolate + H2O => Glycolate + Phosphate in the cytosol. Phosphoglycolate phosphatase (EC 3.1.3.18), encoded by WP_039321469.1 or WP_039380558.1.
- Glycolate + Ubiquinone-8 => Glyoxylate + Ubiquinol-8 in the cytosol. Glycolate oxidase, encoded by WP_039323557.1.
- Glycolate + Menaquinone 8 => Glyoxylate + Menaquinol 8 in the cytosol. Glycolate oxidase, encoded by WP_039323557.1.
- 2-Demethylmenaquinone 8 + Glycolate => 2-Demethylmenaquinol 8 + Glyoxylate in the cytosol. Glycolate oxidase, encoded by WP_039323557.1.
- D-Mannose 1-phosphate <=> D-Mannose 6-phosphate in the cytosol. Phosphomannomutase (EC 5.4.2.8), encoded by WP_039378189.1 or WP_039378338.1 or WP_039378411.1.
- H2O + D-Mannose 6-phosphate => D-Mannose + Phosphate in the cytosol. Mannose 6-phosphate phosphatase, encoded by WP_039380278.1.
- ATP + D-Mannose => ADP + H+ + D-Mannose 6-phosphate in the cytosol. Hexokinase (D-mannose:ATP) (EC 2.7.1.7), no gene assigned.
- (S)-Propane-1,2-diol => H2O + Propanal in the cytosol. Propanediol dehydratase (EC 4.2.1.28), encoded by WP_039317061.1 and WP_039317062.1 and WP_039317063.1.
- H2O + NADP+ + Propanal => 2 H+ + NADPH + Propionate (n-C3:0) in the cytosol. Aldehyde dehydrogenase (propanal, NADP), encoded by WP_039317059.1.
- 2-Deoxy-D-ribose 1-phosphate <=> 2-Deoxy-D-ribose 5-phosphate in the cytosol. Phosphopentomutase 2 (deoxyribose) (EC 5.4.2.7), no gene assigned.
- 2-Deoxy-D-ribose 5-phosphate => Acetaldehyde + Glyceraldehyde 3-phosphate in the cytosol. Deoxyribose-phosphate aldolase (EC 4.1.2.4), encoded by WP_039377537.1.
- ATP + D-Ribose => ADP + H+ + Alpha-D-Ribose 5-phosphate in the cytosol. Ribokinase (EC 2.7.1.15), encoded by WP_039380736.1.
- 2-Oxoglutarate + O2 + Taurine => Aminoacetaldehyde + CO2 + H+ + Sulfite + Succinate in the cytosol. Taurine dioxygenase (EC 1.14.11.17), encoded by WP_039322719.1 or WP_039378244.1 or WP_039379335.1.
- D-Xylose <=> D-Xylulose in the cytosol. Xylose isomerase (EC 5.3.1.5), no gene assigned.
- ATP + D-Xylulose => ADP + H+ + D-Xylulose 5-phosphate in the cytosol. Xylulokinase (EC 2.7.1.17), no gene assigned.
- Formyl-CoA + Oxalate <=> Formate + Oxalyl-CoA in the cytosol. Formyl-CoA Transferase (EC 2.8.3.16), encoded by WP_039379032.1 or WP_039380964.1 or WP_052235993.1.
- H+ + Oxalyl-CoA => CO2 + Formyl-CoA in the cytosol. Oxalyl-CoA decarboxylase (EC 4.1.1.8), no gene assigned.

Genes: WP_039382229.1, WP_039380984.1, WP_039326783.1, WP_039379982.1, WP_039382255.1, WP_039317941.1, WP_039378549.1, WP_039379439.1, WP_039376863.1, WP_039379067.1, WP_039381641.1, WP_082017376.1, WP_039317059.1, WP_039376829.1, WP_039382408.1, WP_039378665.1, WP_039382712.1, WP_039380307.1, WP_039315435.1, WP_039378120.1, WP_039381800.1, WP_039325386.1, WP_039377727.1, WP_039381491.1, WP_052235779.1, WP_039380789.1, WP_082017632.1, WP_039377537.1, WP_039379032.1, WP_039380964.1, WP_052235993.1, WP_039376673.1, WP_039317937.1, WP_039377974.1, WP_039380175.1, WP_082017559.1, WP_039382392.1, WP_039382405.1, WP_039323557.1, WP_039325890.1, WP_039382273.1, WP_039320081.1, WP_039381920.1, WP_039382281.1, WP_039382226.1, WP_039381433.1, WP_039377747.1, WP_039381150.1, WP_039377022.1, WP_039378413.1, WP_039381544.1, WP_039322981.1, WP_039325001.1, WP_039322879.1, WP_039381004.1, WP_039379504.1, WP_039380019.1, WP_039380278.1, WP_039326377.1, WP_039377610.1, WP_039381459.1, WP_039321469.1, WP_039380558.1, WP_039376690.1, WP_039378537.1, WP_039378189.1, WP_039378338.1, WP_039378411.1, WP_039317061.1, WP_039317062.1, WP_039317063.1, WP_039380736.1, WP_039322398.1, WP_052235815.1, WP_039322719.1, WP_039378244.1, WP_039379335.1, WP_039381046.1, WP_039382289.1, WP_039382154.1, WP_039319505.1, WP_039322672.1, WP_039377594.1, WP_039382170.1, WP_039382412.1, WP_052235620.1